Glycolysis / Gluconeogenesis in Alicyclobacillus pomorum DSM 14955
Subsystem of EMBL GEMs Alicyclobacillus pomorum DSM 14955, a genome-scale metabolic model of Alicyclobacillus pomorum DSM 14955. It holds 21 reactions and 24 genes.
The model file names no subsystems; reactions are grouped by the subsystem or pathway that their identifiers have in BiGG, VMH, KEGG or MetaCyc, so a group may be only a fragment of its pathway.

- Ethanol + NADP+ <-> Acetaldehyde + H+ + NADPH in the cytosol. Alcohol dehydrogenase (ethanol, NADP) (EC 1.1.1.1, 1.1.1.184, 1.1.1.2), encoded by WP_026963764.1 or WP_026964134.1.
- D-Glycerate 2-phosphate <-> H2O + Phosphoenolpyruvate in the cytosol. Enolase (EC 4.2.1.11), encoded by WP_026965106.1.
- ADP + H+ + Phosphoenolpyruvate -> ATP + Pyruvate in the cytosol. Pyruvate kinase (EC 2.7.1.40), encoded by WP_026964268.1.
- CoA + NAD+ + Pyruvate -> Acetyl-CoA + CO2 + NADH in the cytosol. Pyruvate dehydrogenase (EC 2.3.1.12), encoded by (WP_026965223.1 and WP_026965224.1 and WP_026965225.1) or (WP_026965222.1 and WP_026965223.1 and WP_026965224.1 and WP_026965225.1).
- CoA + Pyruvate + 2 Oxidized ferredoxin -> Acetyl-CoA + CO2 + H+ + 2 Reduced ferredoxin in the cytosol. Pyruvate-ferredoxin oxidoreductase (EC 1.2.7.1, 1.2.7.11), no gene assigned.
- ATP + H2O + Pyruvate -> AMP + 2 H+ + Phosphoenolpyruvate + Phosphate in the cytosol. Phosphoenolpyruvate synthase (EC 2.7.9.2), encoded by WP_026963559.1.
- NAD+ + Dihydrolipolprotein -> H+ + NADH + Lipoylprotein in the cytosol. Glycine-cleavage complex (EC 1.8.1.4), encoded by WP_026965225.1.
- ATP + D-Glucose -> ADP + D-Glucose 6-phosphate + H+ in the cytosol. Hexokinase (D-glucose:ATP) (EC 2.7.1.2), encoded by WP_026964433.1 or WP_035467083.1 or WP_051374968.1.
- D-Glucose 6-phosphate <-> D-Fructose 6-phosphate in the cytosol. Glucose-6-phosphate isomerase (EC 5.3.1.9), encoded by WP_051375347.1.
- D-Fructose 6-phosphate <-> Dihydroxyacetone + Glyceraldehyde 3-phosphate in the cytosol. Fructose 6-phosphate aldolase (EC 4.1.2), no gene assigned.
- D-Fructose 1,6-bisphosphate <-> Dihydroxyacetone phosphate + Glyceraldehyde 3-phosphate in the cytosol. Fructose-bisphosphate aldolase (EC 4.1.2.13), encoded by WP_026963292.1.
- Dihydroxyacetone phosphate <-> Glyceraldehyde 3-phosphate in the cytosol. Triose-phosphate isomerase (EC 5.3.1.1), encoded by WP_026965103.1 or WP_026965104.1.
- Glyceraldehyde 3-phosphate + NAD+ + Phosphate <-> 3-Phospho-D-glyceroyl phosphate + H+ + NADH in the cytosol. Glyceraldehyde-3-phosphate dehydrogenase (EC 1.2.1.59), encoded by WP_035466959.1.
- 3-Phospho-D-glyceroyl phosphate + H+ + NADPH -> Glyceraldehyde 3-phosphate + NADP+ + Phosphate in the cytosol. Glyceraldehyde-3-phosphate dehydrogenase (NAD(P)+) (phosphorylating) (EC 1.2.1.59), encoded by WP_035466959.1.
- 3-Phospho-D-glycerate + ATP <-> 3-Phospho-D-glyceroyl phosphate + ADP in the cytosol. Phosphoglycerate kinase (EC 2.7.2.3), encoded by WP_026965103.1.
- ATP + D-Fructose 6-phosphate -> ADP + D-Fructose 1,6-bisphosphate + H+ in the cytosol. Phosphofructokinase (EC 2.7.1.11), encoded by WP_035466405.1.
- D-Fructose 1,6-bisphosphate + H2O -> D-Fructose 6-phosphate + Phosphate in the cytosol. Fructose-bisphosphatase (EC 3.1.3.11), encoded by WP_026963639.1.
- D-Glycerate 2-phosphate <-> 3-Phospho-D-glycerate in the cytosol. Phosphoglycerate mutase (EC 5.4.2.12), encoded by WP_026965187.1 or WP_051375531.1 or WP_084453475.1.
- Glycogen + Phosphate -> D-Glucose 1-phosphate in the cytosol. Glycogen phosphorylase, no gene assigned.
- ATP + D-Glucose 1-phosphate + H+ -> ADPglucose + Diphosphate in the cytosol. Glucose-1-phosphate adenylyltransferase (EC 2.7.7.27), encoded by WP_026965537.1.
- ADPglucose -> ADP + Glycogen + H+ in the cytosol. Glycogen synthase (ADPGlc) (EC 2.4.1.21), encoded by WP_026965004.1.